Target: Atl3
Organism: Rattus norvegicus (translated from human by orthology)
Identifier: A0A8I6AEN1

Regulation collected from pathway and interaction resources:
- A0A0G2JSI8 regulates transcription of Atl3 [HTRIdb; PMID 20610535]